NAD(+) biosynthesis in Orbus hercynius

Class: Cofactor biosynthesis. Proteins placed by automatic annotation (unreviewed entries).

Sub-pathway: nicotinate D-ribonucleotide from nicotinate
Step 1 of 1: nicotinate phosphoribosyltransferase (EC 6.3.4.21). Genes: pncB (DES39_1921, A0A495RB46)
  5-phospho-alpha-D-ribose 1-diphosphate + nicotinate + ATP + H2O = nicotinate beta-D-ribonucleotide + ADP + phosphate + diphosphate [RHEA:36163]

Sub-pathway: deamido-NAD(+) from nicotinate D-ribonucleotide
Step 1 of 1: nicotinate-nucleotide adenylyltransferase (EC 2.7.7.18). Genes: nadD (DES39_0177, A0A495RHS5)
  nicotinate beta-D-ribonucleotide + ATP + H(+) = deamido-NAD(+) + diphosphate [RHEA:22860]

Sub-pathway: NAD(+) from deamido-NAD(+) (L-Gln route)
Step 1 of 1: NAD(+) synthase (glutamine-hydrolyzing) (EC 6.3.5.1). Genes: nadE (DES39_1546, A0A495RC47)
  deamido-NAD(+) + L-glutamine + ATP + H2O = L-glutamate + AMP + diphosphate + NAD(+) + H(+) [RHEA:24384]
